Organism: Leucobacter viscericola. Proteins placed by automatic annotation (unreviewed entries).

Sub-pathway: 3,4-dihydroxybenzoate from 3-dehydroquinate
Step 2 of 2: 3-dehydroshikimate dehydratase (EC 4.2.1.118). Genes: G7068_10905 (A0A6G7XGY1)
  3-dehydroshikimate = 3,4-dihydroxybenzoate + H2O [RHEA:24848]

Pathway: 3,4-dihydroxybenzoate biosynthesis (aromatic compound metabolism) in Leucobacter viscericola.
